# RNA processing > RNA modification > mRNA methylation > adenosine N6-methylation > adenosine N6-methyltransferase complex > component MTB

Organism: Marchantia polymorpha
Source: MapMan bin assignment (MapMan store resource 538)

Genes assigned to this bin (1):
- mapoly0005s0162

Identifier: 16.2.5.1.1.2
Parent bin: RNA processing > RNA modification > mRNA methylation > adenosine N6-methylation > adenosine N6-methyltransferase complex
